Organism: Ananas comosus
Source: MapMan bin assignment (PLAZA 5.0)

Subgroup 1 (19):
Aco003358, Aco007973, Aco008955, Aco011198, Aco011464, Aco012234, Aco012988, Aco014831, Aco015073, Aco017701, Aco018978, Aco021382, Aco029197, LOC109707472, LOC109707636, LOC109716545, LOC109717376, LOC109724712, LOC109728524

Subgroup 2 (6):
- Aco004015
- Aco004935
- Aco005629
- Aco009528
- Aco012568
- LOC109722613 (B3 domain-containing protein Os11g0197600-like)

Subgroup 3 (6):
Aco006706, Aco009779, Aco013227, LOC109707105, LOC109714370, LOC109723548

Subgroup 4 (2):
LOC109712992, LOC109724429

Subgroup 5 (3):
- Aco005885
- Aco010323
- Aco017328

MapMan bin: RNA biosynthesis > transcriptional regulation > B3  transcription factor superfamily
Identifier: 15.5.5
Parent bin: RNA biosynthesis > transcriptional regulation
Child terms with annotated genes: RNA biosynthesis > transcriptional regulation > B3  transcription factor superfamily > transcription factor (ARF) (19); RNA biosynthesis > transcriptional regulation > B3  transcription factor superfamily > transcription factor (REM) (6); RNA biosynthesis > transcriptional regulation > B3  transcription factor superfamily > transcription factor (RAV/NGATHA) (6); RNA biosynthesis > transcriptional regulation > B3  transcription factor superfamily > transcription factor (LAV-VAL) (2); RNA biosynthesis > transcriptional regulation > B3  transcription factor superfamily > transcription factor (LAV-ABI3) (3)
